Organism: Nocardioides marmoriginsengisoli. Proteins placed by automatic annotation (unreviewed entries).

Member: phosphoenolpyruvate carboxykinase (GTP) (EC 4.1.1.32). Genes: pckG (EFK50_09685, A0A3N0CF44), pckG (EFK50_09105, A0A3N0CK37)
  oxaloacetate + GTP = phosphoenolpyruvate + GDP + CO2 [RHEA:10388]
Member: fructose-bisphosphatase (EC 3.1.3.11). Genes: glpX (EFK50_18440, A0A3N0CE52)
  beta-D-fructose 1,6-bisphosphate + H2O = beta-D-fructose 6-phosphate + phosphate [RHEA:11064]
Member: triose-phosphate isomerase (EC 5.3.1.1). Genes: tpiA (EFK50_21365, A0A3N0C912)
  D-glyceraldehyde 3-phosphate = dihydroxyacetone phosphate [RHEA:18585]

Pathway: gluconeogenesis (carbohydrate biosynthesis) in Nocardioides marmoriginsengisoli.
